EMBL GEMs Novosphingobium subterraneum DSM 12447: Cell Envelope Biosynthesis
Organism: Novosphingobium subterraneum DSM 12447
118 reactions and 47 genes.
The model file names no subsystems; reactions are grouped by the subsystem or pathway that their identifiers have in BiGG, VMH, KEGG or MetaCyc, so a group may be only a fragment of its pathway.

reaction | equation | compartment | EC | gene rule | PMID
3OAR40: 3-oxoacyl-[acyl-carrier-protein] reductase (n-C4:0) | Acetoacetyl-ACP + H+ + NADPH ⇌ (3R)-3-Hydroxyacyl-[acyl-carrier protein] + NADP+ | cytosol | 1.1.1.100 | WP_039332891.1 or WP_039334536.1 or WP_039334779.1 or WP_039335334.1 or WP_039335568.1 | -
3HAD40: 3-hydroxyacyl-[acyl-carrier-protein] dehydratase (n-C4:0) | (3R)-3-Hydroxyacyl-[acyl-carrier protein] → But-2-enoyl-[acyl-carrier protein] + H2O | cytosol | 4.2.1.58 | WP_039337457.1 | -
EAR40x: Enoyl-[acyl-carrier-protein] reductase (NADH) (n-C4:0) | But-2-enoyl-[acyl-carrier protein] + H+ + NADH → Butyryl-ACP (n-C4:0ACP) + NAD+ | cytosol | 2.3.1.- | WP_039333419.1 or WP_039337829.1 | -
3OAS60: 3-oxoacyl-[acyl-carrier-protein] synthase (n-C6:0) | Butyryl-ACP (n-C4:0ACP) + H+ + Malonyl-[acyl-carrier protein] → 3-Oxohexanoyl-[acyl-carrier protein] + Acyl carrier protein + CO2 | cytosol | 2.3.1.86 | WP_039331450.1 or WP_039334225.1 | -
3OAR60: 3-oxoacyl-[acyl-carrier-protein] reductase (n-C6:0) | 3-Oxohexanoyl-[acyl-carrier protein] + H+ + NADPH ⇌ (R)-3-Hydroxyhexanoyl-[acyl-carrier protein] + NADP+ | cytosol | 2.3.1.86 | WP_039332891.1 or WP_039334536.1 or WP_039334779.1 or WP_039335334.1 or WP_039335568.1 | -
3HAD60: 3-hydroxyacyl-[acyl-carrier-protein] dehydratase (n-C6:0) | (R)-3-Hydroxyhexanoyl-[acyl-carrier protein] → H2O + Trans-Hex-2-enoyl-[acyl-carrier protein] | cytosol | 4.2.1.59 | WP_039337457.1 | -
EAR60x: Enoyl-[acyl-carrier-protein] reductase (NADH) (n-C6:0) | H+ + NADH + Trans-Hex-2-enoyl-[acyl-carrier protein] → Hexanoyl-ACP (n-C6:0ACP) + NAD+ | cytosol | 2.3.1.- | WP_039333419.1 or WP_039337829.1 | -
3OAS80: 3-oxoacyl-[acyl-carrier-protein] synthase (n-C8:0) | H+ + Hexanoyl-ACP (n-C6:0ACP) + Malonyl-[acyl-carrier protein] → 3-Oxooctanoyl-[acyl-carrier protein] + Acyl carrier protein + CO2 | cytosol | 2.3.1.86 | WP_039331450.1 or WP_039334225.1 | -
3OAR80: 3-oxoacyl-[acyl-carrier-protein] reductase (n-C8:0) | 3-Oxooctanoyl-[acyl-carrier protein] + H+ + NADPH ⇌ (R)-3-Hydroxyoctanoyl-[acyl-carrier protein] + NADP+ | cytosol | 2.3.1.86 | WP_039332891.1 or WP_039334536.1 or WP_039334779.1 or WP_039335334.1 or WP_039335568.1 | -
3HAD80: 3-hydroxyacyl-[acyl-carrier-protein] dehydratase (n-C8:0) | (R)-3-Hydroxyoctanoyl-[acyl-carrier protein] → H2O + Trans-Oct-2-enoyl-[acyl-carrier protein] | cytosol | 4.2.1.59 | WP_039337457.1 | -
EAR80x: Enoyl-[acyl-carrier-protein] reductase (NADH) (n-C8:0) | H+ + NADH + Trans-Oct-2-enoyl-[acyl-carrier protein] → NAD+ + Octanoyl-ACP (n-C8:0ACP) | cytosol | 2.3.1.- | WP_039333419.1 or WP_039337829.1 | -
3OAS100: 3-oxoacyl-[acyl-carrier-protein] synthase (n-C10:0) | H+ + Malonyl-[acyl-carrier protein] + Octanoyl-ACP (n-C8:0ACP) → 3-Oxodecanoyl-[acyl-carrier protein] + Acyl carrier protein + CO2 | cytosol | 2.3.1.86 | WP_039331450.1 or WP_039334225.1 | -
3OAR100: 3-oxoacyl-[acyl-carrier-protein] reductase (n-C10:0) | 3-Oxodecanoyl-[acyl-carrier protein] + H+ + NADPH ⇌ (R)-3-Hydroxydecanoyl-[acyl-carrier protein] + NADP+ | cytosol | 2.3.1.86 | WP_039332891.1 or WP_039334536.1 or WP_039334779.1 or WP_039335334.1 or WP_039335568.1 | -
3HAD100: 3-hydroxyacyl-[acyl-carrier-protein] dehydratase (n-C10:0) | (R)-3-Hydroxydecanoyl-[acyl-carrier protein] → H2O + Trans-Dec-2-enoyl-[acyl-carrier protein] | cytosol | 4.2.1.59 | WP_039337457.1 | -
EAR100x: Enoyl-[acyl-carrier-protein] reductase (NADH) (n-C10:0) | H+ + NADH + Trans-Dec-2-enoyl-[acyl-carrier protein] → Decanoyl-ACP (n-C10:0ACP) + NAD+ | cytosol | 2.3.1.- | WP_039333419.1 or WP_039337829.1 | -
3OAS120: 3-oxoacyl-[acyl-carrier-protein] synthase (n-C12:0) | Decanoyl-ACP (n-C10:0ACP) + H+ + Malonyl-[acyl-carrier protein] → 3-Oxododecanoyl-[acyl-carrier protein] + Acyl carrier protein + CO2 | cytosol | 2.3.1.86 | WP_039331450.1 or WP_039334225.1 | -
3OAR120: 3-oxoacyl-[acyl-carrier-protein] reductase (n-C12:0) | 3-Oxododecanoyl-[acyl-carrier protein] + H+ + NADPH ⇌ (R)-3-Hydroxydodecanoyl-[acyl-carrier protein] + NADP+ | cytosol | 2.3.1.86 | WP_039332891.1 or WP_039334536.1 or WP_039334779.1 or WP_039335334.1 or WP_039335568.1 | -
3HAD120: 3-hydroxyacyl-[acyl-carrier-protein] dehydratase (n-C12:0) | (R)-3-Hydroxydodecanoyl-[acyl-carrier protein] → H2O + Trans-Dodec-2-enoyl-[acyl-carrier protein] | cytosol | 4.2.1.59 | WP_039337457.1 | -
EAR120x: Enoyl-[acyl-carrier-protein] reductase (NADH) (n-C12:0) | H+ + NADH + Trans-Dodec-2-enoyl-[acyl-carrier protein] → Dodecanoyl-ACP (n-C12:0ACP) + NAD+ | cytosol | 2.3.1.- | WP_039333419.1 or WP_039337829.1 | -
3OAS140: 3-oxoacyl-[acyl-carrier-protein] synthase (n-C14:0) | Dodecanoyl-ACP (n-C12:0ACP) + H+ + Malonyl-[acyl-carrier protein] → 3-Oxotetradecanoyl-[acyl-carrier protein] + Acyl carrier protein + CO2 | cytosol | 2.3.1.86 | WP_039331450.1 or WP_039334225.1 | -
3OAR140: 3-oxoacyl-[acyl-carrier-protein] reductase (n-C14:0) | 3-Oxotetradecanoyl-[acyl-carrier protein] + H+ + NADPH ⇌ (R)-3-Hydroxytetradecanoyl-[acyl-carrier protein] + NADP+ | cytosol | 2.3.1.86 | WP_039332891.1 or WP_039334536.1 or WP_039334779.1 or WP_039335334.1 or WP_039335568.1 | -
3HAD140: 3-hydroxyacyl-[acyl-carrier-protein] dehydratase (n-C14:0) | (R)-3-Hydroxytetradecanoyl-[acyl-carrier protein] → H2O + Trans-Tetradec-2-enoyl-[acyl-carrier protein] | cytosol | 4.2.1.59 | WP_039337457.1 | -
EAR140x: Enoyl-[acyl-carrier-protein] reductase (NADH) (n-C14:0) | H+ + NADH + Trans-Tetradec-2-enoyl-[acyl-carrier protein] → Myristoyl-ACP (n-C14:0ACP) + NAD+ | cytosol | 2.3.1.- | WP_039333419.1 or WP_039337829.1 | -
3OAS160: 3-oxoacyl-[acyl-carrier-protein] synthase (n-C16:0) | H+ + Malonyl-[acyl-carrier protein] + Myristoyl-ACP (n-C14:0ACP) → 3-Oxohexadecanoyl-[acyl-carrier protein] + Acyl carrier protein + CO2 | cytosol | 2.3.1.86 | WP_039331450.1 or WP_039334225.1 | -
3OAR160: 3-oxoacyl-[acyl-carrier-protein] reductase (n-C16:0) | 3-Oxohexadecanoyl-[acyl-carrier protein] + H+ + NADPH ⇌ R-3-hydroxypalmitoyl-[acyl-carrier protein] + NADP+ | cytosol | 2.3.1.86 | WP_039332891.1 or WP_039334536.1 or WP_039334779.1 or WP_039335334.1 or WP_039335568.1 | -
3HAD160: 3-hydroxyacyl-[acyl-carrier-protein] dehydratase (n-C16:0) | R-3-hydroxypalmitoyl-[acyl-carrier protein] → H2O + Trans-Hexadec-2-enoyl-[acyl-carrier protein] | cytosol | 4.2.1.59 | WP_039337457.1 | -
EAR160x: Enoyl-[acyl-carrier-protein] reductase (NADH) (n-C16:0) | H+ + NADH + Trans-Hexadec-2-enoyl-[acyl-carrier protein] → NAD+ + Palmitoyl-ACP (n-C16:0ACP) | cytosol | 1.3.1.9 | WP_039333419.1 or WP_039337829.1 | -
3OAS180: 3-oxoacyl-[acyl-carrier-protein] synthase (n-C18:0) | H+ + Malonyl-[acyl-carrier protein] + Palmitoyl-ACP (n-C16:0ACP) → 3-Oxooctadecanoyl-[acyl-carrier protein] + Acyl carrier protein + CO2 | cytosol | 2.3.1.41 | WP_039331450.1 or WP_039334225.1 | -
3OAR180: 3-oxoacyl-[acyl-carrier-protein] reductase (n-C18:0) | 3-Oxooctadecanoyl-[acyl-carrier protein] + H+ + NADPH ⇌ (R)-3-Hydroxyoctadecanoyl-[acyl-carrier protein] + NADP+ | cytosol | 1.1.1.100 | WP_039332891.1 or WP_039334536.1 or WP_039334779.1 or WP_039335334.1 or WP_039335568.1 | -
3HAD180: 3-hydroxyacyl-[acyl-carrier-protein] dehydratase (n-C18:0) | (R)-3-Hydroxyoctadecanoyl-[acyl-carrier protein] → H2O + Trans-octadec-2-enoyl-[acyl-carrier protein] | cytosol | 4.2.1.61 | WP_039337457.1 | -
EAR180x: Enoyl-[acyl-carrier-protein] reductase (NADH) (n-C18:0) | H+ + NADH + Trans-octadec-2-enoyl-[acyl-carrier protein] → NAD+ + Octadecanoyl-ACP (n-C18:0ACP) | cytosol | 1.3.1.9 | WP_039333419.1 or WP_039337829.1 | -
EAR180y: Enoyl-[acyl-carrier-protein] reductase (NADPH) (n-C18:0) | H+ + NADPH + Trans-octadec-2-enoyl-[acyl-carrier protein] → NADP+ + Octadecanoyl-ACP (n-C18:0ACP) | cytosol | 1.3.1.10 | WP_007406391.1 or WP_039337829.1 | -
AACPS1: Acyl-[acyl-carrier-protein] synthetase (n-C14:0) | Acyl carrier protein + ATP + Tetradecanoate (n-C14:0) → AMP + Myristoyl-ACP (n-C14:0ACP) + Diphosphate | cytosol | 6.2.1.20 | WP_039334426.1 or WP_082013419.1 or (WP_011444997.1 and WP_082013419.1) | -
AACPS2: Acyl-[acyl-carrier-protein] synthetase  (n-C14:1) | Acyl carrier protein + ATP + Tetradecenoate (n-C14:1) → AMP + Diphosphate + Cis-tetradec-7-enoyl-[acyl-carrier protein] (n-C14:1) | cytosol | 6.2.1.20 | WP_039334426.1 or WP_082013419.1 or (WP_011444997.1 and WP_082013419.1) | -
3OAS161: 3-oxoacyl-[acyl-carrier-protein] synthase (n-C16:1) | H+ + Malonyl-[acyl-carrier protein] + Cis-tetradec-7-enoyl-[acyl-carrier protein] (n-C14:1) → 3-oxo-cis-palm-9-eoyl-[acyl-carrier protein] + Acyl carrier protein + CO2 | cytosol | 2.3.1.41 | WP_039331450.1 or WP_039334225.1 | -
3OAR161: 3-oxoacyl-[acyl-carrier-protein] reductase (n-C16:1) | 3-oxo-cis-palm-9-eoyl-[acyl-carrier protein] + H+ + NADPH → (R)-3-hydroxy-cis-palm-9-eoyl-[acyl-carrier protein] + NADP+ | cytosol | 1.1.1.100 | WP_039332891.1 or WP_039334536.1 or WP_039334779.1 or WP_039335334.1 or WP_039335568.1 | -
3HAD161: 3-hydroxyacyl-[acyl-carrier-protein] dehydratase (n-C16:1) | (R)-3-hydroxy-cis-palm-9-eoyl-[acyl-carrier protein] → H2O + Trans-3-cis-9-palmitoleoyl-[acyl-carrier protein] | cytosol | 4.2.1.61 | WP_039337457.1 | -
EAR161x: Enoyl-[acyl-carrier-protein] reductase (NADH) (n-C16:1) | H+ + NADH + Trans-3-cis-9-palmitoleoyl-[acyl-carrier protein] → Cis-hexadec-9-enoyl-[acyl-carrier protein] (n-C16:1) + NAD+ | cytosol | 1.3.1.9 | WP_039333419.1 or WP_039337829.1 | -
3OAS181: 3-oxoacyl-[acyl-carrier-protein] synthase (n-C18:1) | H+ + Cis-hexadec-9-enoyl-[acyl-carrier protein] (n-C16:1) + Malonyl-[acyl-carrier protein] → 3-oxo-cis-vacc-11-enoyl-[acyl-carrier protein] + Acyl carrier protein + CO2 | cytosol | 2.3.1.179 | WP_039331450.1 or WP_039334225.1 | -
3OAR181: 3-oxoacyl-[acyl-carrier-protein] reductase (n-C18:1) | 3-oxo-cis-vacc-11-enoyl-[acyl-carrier protein] + H+ + NADPH → (R)-3-hydroxy-cis-vacc-11-enoyl-[acyl-carrier protein] + NADP+ | cytosol | 1.1.1.100 | WP_039332891.1 or WP_039334536.1 or WP_039334779.1 or WP_039335334.1 or WP_039335568.1 | -
3HAD181: 3-hydroxyacyl-[acyl-carrier-protein] dehydratase (n-C18:1) | (R)-3-hydroxy-cis-vacc-11-enoyl-[acyl-carrier protein] → H2O + Trans-3-cis-11-vacceoyl-[acyl-carrier protein] | cytosol | 4.2.1.61 | WP_039337457.1 | -
EAR181x: Enoyl-[acyl-carrier-protein] reductase (NADH) (n-C18:1) | H+ + NADH + Trans-3-cis-11-vacceoyl-[acyl-carrier protein] → NAD+ + Cis-octadec-11-enoyl-[acyl-carrier protein] (n-C18:1) | cytosol | 1.3.1.9 | WP_039333419.1 or WP_039337829.1 | -
EAR181y: Enoyl-[acyl-carrier-protein] reductase (NADPH) (n-C18:1) | H+ + NADPH + Trans-3-cis-11-vacceoyl-[acyl-carrier protein] → NADP+ + Cis-octadec-11-enoyl-[acyl-carrier protein] (n-C18:1) | cytosol | 1.3.1.10 | WP_007406391.1 or WP_039337829.1 | -
AACPS3: Acyl-[acyl-carrier-protein] synthetase  (n-C16:0) | Acyl carrier protein + ATP + Hexadecanoate (n-C16:0) → AMP + Palmitoyl-ACP (n-C16:0ACP) + Diphosphate | cytosol | 6.2.1.20 | WP_039334426.1 or WP_082013419.1 or (WP_011444997.1 and WP_082013419.1) | -
AACPS4: Acyl-[acyl-carrier-protein] synthetase  (n-C16:1) | Acyl carrier protein + ATP + Hexadecenoate (n-C16:1) → AMP + Cis-hexadec-9-enoyl-[acyl-carrier protein] (n-C16:1) + Diphosphate | cytosol | - | WP_039334426.1 or WP_082013419.1 or (WP_011444997.1 and WP_082013419.1) | -
AACPS5: Acyl-[acyl-carrier-protein] synthetase  (n-C18:1) | Acyl carrier protein + ATP + Octadecenoate (n-C18:1) → AMP + Cis-octadec-11-enoyl-[acyl-carrier protein] (n-C18:1) + Diphosphate | cytosol | - | WP_039334426.1 or WP_082013419.1 or (WP_011444997.1 and WP_082013419.1) | -
AACPS6: Acyl-[acyl-carrier-protein] synthetase  (n-C18:0) | Acyl carrier protein + ATP + Octadecanoate (n-C18:0) → AMP + Octadecanoyl-ACP (n-C18:0ACP) + Diphosphate | cytosol | 6.2.1.20 | WP_039334426.1 or (WP_011444997.1 and WP_082013419.1) | -
AACPS7: Acyl-[acyl-carrier-protein] synthetase  (n-C12:0) | Acyl carrier protein + ATP + Dodecanoate (n-C12:0) → AMP + Dodecanoyl-ACP (n-C12:0ACP) + Diphosphate | cytosol | 6.2.1. | WP_039334426.1 or (WP_011444997.1 and WP_082013419.1) | -
AACPS8: Acyl-[acyl-carrier-protein] synthetase  (n-C10:0) | Acyl carrier protein + ATP + Decanoate (n-C10:0) → AMP + Decanoyl-ACP (n-C10:0ACP) + Diphosphate | cytosol | 6.2.1.20 | WP_039334426.1 or (WP_011444997.1 and WP_082013419.1) | -
AACPS9: Acyl-[acyl-carrier-protein] synthetase  (n-C8:0) | Acyl carrier protein + ATP + Octanoate (n-C8:0) → AMP + Octanoyl-ACP (n-C8:0ACP) + Diphosphate | cytosol | 6.2.1. | WP_039334426.1 or (WP_011444997.1 and WP_082013419.1) | -
EAR161y: Enoyl-[acyl-carrier-protein] reductase (NADPH) (n-C16:1) | H+ + NADPH + Trans-3-cis-9-palmitoleoyl-[acyl-carrier protein] → Cis-hexadec-9-enoyl-[acyl-carrier protein] (n-C16:1) + NADP+ | cytosol | 1.3.1.10 | WP_007406391.1 or WP_039337829.1 | -
EAR160y: Enoyl-[acyl-carrier-protein] reductase (NADPH) (n-C16:0) | H+ + NADPH + Trans-Hexadec-2-enoyl-[acyl-carrier protein] → NADP+ + Palmitoyl-ACP (n-C16:0ACP) | cytosol | 1.3.1.10 | WP_007406391.1 or WP_039337829.1 | -
EAR140y: Enoyl-[acyl-carrier-protein] reductase (NADPH) (n-C14:0) | H+ + NADPH + Trans-Tetradec-2-enoyl-[acyl-carrier protein] → Myristoyl-ACP (n-C14:0ACP) + NADP+ | cytosol | 2.3.1.86 | WP_007406391.1 or WP_039337829.1 | -
EAR120y: Enoyl-[acyl-carrier-protein] reductase (NADPH) (n-C12:0) | H+ + NADPH + Trans-Dodec-2-enoyl-[acyl-carrier protein] → Dodecanoyl-ACP (n-C12:0ACP) + NADP+ | cytosol | 2.3.1.86 | WP_007406391.1 or WP_039337829.1 | -
EAR100y: Enoyl-[acyl-carrier-protein] reductase (NADPH) (n-C10:0) | H+ + NADPH + Trans-Dec-2-enoyl-[acyl-carrier protein] → Decanoyl-ACP (n-C10:0ACP) + NADP+ | cytosol | 2.3.1.86 | WP_007406391.1 or WP_039337829.1 | -
T2DECAI: Trans-2-decenoyl-ACP isomerase | Trans-Dec-2-enoyl-[acyl-carrier protein] ⇌ Cis-dec-3-enoyl-[acyl-carrier protein] (n-C10:1) | cytosol | - | WP_039337457.1 | -
3OAS121: 3-oxoacyl-[acyl-carrier-protein] synthase (n-C12:1) | Cis-dec-3-enoyl-[acyl-carrier protein] (n-C10:1) + H+ + Malonyl-[acyl-carrier protein] → 3-oxo-cis-dodec-5-enoyl-[acyl-carrier protein] + Acyl carrier protein + CO2 | cytosol | 2.3.1.41 | WP_039331450.1 or WP_039334225.1 | -
3OAR121: 3-oxoacyl-[acyl-carrier-protein] reductase (n-C12:1) | 3-oxo-cis-dodec-5-enoyl-[acyl-carrier protein] + H+ + NADPH → (R)-3-hydroxy-cis-dodec-5-enoyl-[acyl-carrier protein] + NADP+ | cytosol | 1.1.1.100 | WP_039332891.1 or WP_039334536.1 or WP_039334779.1 or WP_039335334.1 or WP_039335568.1 | -
3HAD121: 3-hydroxyacyl-[acyl-carrier-protein] dehydratase (n-C12:1) | (R)-3-hydroxy-cis-dodec-5-enoyl-[acyl-carrier protein] → H2O + Trans-3-cis-5-dodecenoyl-[acyl-carrier protein] | cytosol | 4.2.1.61 | WP_039337457.1 | -
EAR121x: Enoyl-[acyl-carrier-protein] reductase (NADH) (n-C12:1) | H+ + NADH + Trans-3-cis-5-dodecenoyl-[acyl-carrier protein] → Cis-dodec-5-enoyl-[acyl-carrier protein] (n-C12:1) + NAD+ | cytosol | 1.3.1.9 | WP_039333419.1 or WP_039337829.1 | -
3OAS141: 3-oxoacyl-[acyl-carrier-protein] synthase (n-C14:1) | Cis-dodec-5-enoyl-[acyl-carrier protein] (n-C12:1) + H+ + Malonyl-[acyl-carrier protein] → 3-oxo-cis-myristol-7-eoyl-[acyl-carrier protein] + Acyl carrier protein + CO2 | cytosol | 2.3.1.41 | WP_039331450.1 or WP_039334225.1 | -
3OAR141: 3-oxoacyl-[acyl-carrier-protein] reductase (n-C14:1) | 3-oxo-cis-myristol-7-eoyl-[acyl-carrier protein] + H+ + NADPH → (R)-3-hydroxy-cis-myristol-7-eoyl-[acyl-carrier protein] + NADP+ | cytosol | 1.1.1.100 | WP_039332891.1 or WP_039334536.1 or WP_039334779.1 or WP_039335334.1 or WP_039335568.1 | -
3HAD141: 3-hydroxyacyl-[acyl-carrier-protein] dehydratase (n-C14:1) | (R)-3-hydroxy-cis-myristol-7-eoyl-[acyl-carrier protein] → H2O + Trans-3-cis-7-myristoleoyl-[acyl-carrier protein] | cytosol | 4.2.1.61 | WP_039337457.1 | -
EAR141x: Enoyl-[acyl-carrier-protein] reductase (NADH) (n-C14:1) | H+ + NADH + Trans-3-cis-7-myristoleoyl-[acyl-carrier protein] → NAD+ + Cis-tetradec-7-enoyl-[acyl-carrier protein] (n-C14:1) | cytosol | 1.3.1.9 | WP_039333419.1 or WP_039337829.1 | -
EAR141y: Enoyl-[acyl-carrier-protein] reductase (NADPH) (n-C14:1) | H+ + NADPH + Trans-3-cis-7-myristoleoyl-[acyl-carrier protein] → NADP+ + Cis-tetradec-7-enoyl-[acyl-carrier protein] (n-C14:1) | cytosol | 1.3.1.10 | WP_007406391.1 or WP_039337829.1 | -
EAR121y: Enoyl-[acyl-carrier-protein] reductase (NADPH) (n-C12:1) | H+ + NADPH + Trans-3-cis-5-dodecenoyl-[acyl-carrier protein] → Cis-dodec-5-enoyl-[acyl-carrier protein] (n-C12:1) + NADP+ | cytosol | 1.3.1.10 | WP_007406391.1 or WP_039337829.1 | -
EAR80y: Enoyl-[acyl-carrier-protein] reductase (NADPH) (n-C8:0) | H+ + NADPH + Trans-Oct-2-enoyl-[acyl-carrier protein] → NADP+ + Octanoyl-ACP (n-C8:0ACP) | cytosol | 2.3.1.86 | WP_007406391.1 or WP_039337829.1 | -
EAR60y: Enoyl-[acyl-carrier-protein] reductase (NADPH) (n-C6:0) | H+ + NADPH + Trans-Hex-2-enoyl-[acyl-carrier protein] → Hexanoyl-ACP (n-C6:0ACP) + NADP+ | cytosol | 2.3.1.86 | WP_007406391.1 or WP_039337829.1 | -
EAR40y: Enoyl-[acyl-carrier-protein] reductase (NADPH) (n-C4:0) | But-2-enoyl-[acyl-carrier protein] + H+ + NADPH → Butyryl-ACP (n-C4:0ACP) + NADP+ | cytosol | 2.3.1.86 | WP_007406391.1 or WP_039337829.1 | -
ALAALAr: D-alanine-D-alanine ligase (reversible) | 2 D-Alanine + ATP ⇌ ADP + D-Alanyl-D-alanine + H+ + Phosphate | cytosol | 6.3.2.4 | WP_039334137.1 | -
UGMDDS: UDP-N-acetylmuramoyl-L-alanyl-D-glutamyl-meso-2,6-diaminopimeloyl-D-alanyl-D-alanine synthetase | D-Alanyl-D-alanine + ATP + UDP-N-acetylmuramoyl-L-alanyl-D-gamma-glutamyl-meso-2,6-diaminopimelate → ADP + H+ + Phosphate + UDP-N-acetylmuramoyl-L-alanyl-D-glutamyl-meso-2,6-diaminopimeloyl-D-alanyl-D-alanine | cytosol | 6.3.2.10 | WP_039334148.1 | -
PAPPT3: Phospho-N-acetylmuramoyl-pentapeptide-transferase (meso-2,6-diaminopimelate) | Undecaprenyl phosphate + UDP-N-acetylmuramoyl-L-alanyl-D-glutamyl-meso-2,6-diaminopimeloyl-D-alanyl-D-alanine → Undecaprenyl-diphospho-N-acetylmuramoyl-L-alanyl-D-glutamyl-meso-2,6-diaminopimeloyl-D-alanyl-D-alanine + UMP | cytosol | 2.7.8.13 | WP_039334147.1 | -
UAGPT3: UDP-N-acetylglucosamine-N-acetylmuramyl-(pentapeptide)pyrophosphoryl-undecaprenol N-acetylglucosamine transferase | UDP-N-acetyl-D-glucosamine + Undecaprenyl-diphospho-N-acetylmuramoyl-L-alanyl-D-glutamyl-meso-2,6-diaminopimeloyl-D-alanyl-D-alanine → H+ + Undecaprenyl-diphospho-N-acetylmuramoyl-(N-acetylglucosamine)-L-ala-D-glu-meso-2,6-diaminopimeloyl-D-ala-D-ala + UDP | cytosol | 2.4.1.227 | WP_039334144.1 | -
FACOAL100t2pp: Fatty-acid-CoA ligase (decanoate transport via vectoral Co-A coupling) | ATP [cytosol] + CoA [cytosol] + Decanoate (n-C10:0) [periplasm] + H+ [periplasm] → AMP [cytosol] + Decanoyl-CoA (n-C10:0CoA) [cytosol] + H+ [cytosol] + Diphosphate [cytosol] | several | - | WP_039333869.1 or WP_039334036.1 or WP_039336032.1 or WP_039337922.1 | -
FACOAE100: Fatty-acid-CoA thioesterase (decanoate) | Decanoyl-CoA (n-C10:0CoA) + H2O → CoA + Decanoate (n-C10:0) + H+ | cytosol | 3.1.2.2 | WP_039336532.1 | -
FACOAL120t2pp: Fatty-acid-CoA ligase (dodecanoate transport via vectoral Co-A coupling) | ATP [cytosol] + CoA [cytosol] + Dodecanoate (n-C12:0) [periplasm] + H+ [periplasm] → AMP [cytosol] + Dodecanoyl-CoA (n-C12:0CoA) [cytosol] + H+ [cytosol] + Diphosphate [cytosol] | several | - | WP_039333869.1 or WP_039334036.1 or WP_039336032.1 or WP_039337922.1 | -
FACOAE120: Fatty-acid-CoA thioesterase (dodecanoate) | Dodecanoyl-CoA (n-C12:0CoA) + H2O → CoA + Dodecanoate (n-C12:0) + H+ | cytosol | 3.1.2.2 | WP_039336532.1 | -
FACOAL140t2pp: Fatty-acid-CoA ligase (tetradecanoate transport via vectoral Co-A coupling) | ATP [cytosol] + CoA [cytosol] + H+ [periplasm] + Tetradecanoate (n-C14:0) [periplasm] → AMP [cytosol] + H+ [cytosol] + Diphosphate [cytosol] + Tetradecanoyl-CoA (n-C14:0CoA) [cytosol] | several | - | WP_039333869.1 or WP_039334036.1 or WP_039336032.1 or WP_039337922.1 | -
FACOAE140: Fatty-acid-CoA thioesterase (tetradecanoate) | H2O + Tetradecanoyl-CoA (n-C14:0CoA) → CoA + H+ + Tetradecanoate (n-C14:0) | cytosol | 3.1.2.2 | WP_039332329.1 or WP_039336532.1 | -
FACOAL141t2pp: Fatty-acid-CoA ligase (tetradecenoate transport via vectoral Co-A coupling) | ATP [cytosol] + CoA [cytosol] + H+ [periplasm] + Tetradecenoate (n-C14:1) [periplasm] → AMP [cytosol] + H+ [cytosol] + Diphosphate [cytosol] + Tetradecenoyl-CoA (n-C14:1CoA) [cytosol] | several | - | WP_039333869.1 or WP_039334036.1 or WP_039336032.1 or WP_039337922.1 | -
FACOAE141: Fatty-acid-CoA thioesterase (tetradecenoate) | H2O + Tetradecenoyl-CoA (n-C14:1CoA) → CoA + H+ + Tetradecenoate (n-C14:1) | cytosol | - | WP_039336532.1 | -
FACOAL160t2pp: Fatty-acid-CoA ligase (hexadecanoate transport via vectoral Co-A coupling) | ATP [cytosol] + CoA [cytosol] + H+ [periplasm] + Hexadecanoate (n-C16:0) [periplasm] → AMP [cytosol] + H+ [cytosol] + Palmitoyl-CoA (n-C16:0CoA) [cytosol] + Diphosphate [cytosol] | several | - | WP_039333869.1 or WP_039334036.1 or WP_039336032.1 or WP_039337922.1 | -
FACOAE160: Fatty-acid-CoA thioesterase (hexadecanoate) | H2O + Palmitoyl-CoA (n-C16:0CoA) → CoA + H+ + Hexadecanoate (n-C16:0) | cytosol | 3.1.2.22 | WP_039332329.1 or WP_039336532.1 | -
FACOAL161t2pp: Fatty-acid-CoA ligase (hexadecenoate transport via vectoral Co-A coupling) | ATP [cytosol] + CoA [cytosol] + H+ [periplasm] + Hexadecenoate (n-C16:1) [periplasm] → AMP [cytosol] + H+ [cytosol] + Hexadecenoyl-CoA (n-C16:1CoA) [cytosol] + Diphosphate [cytosol] | several | - | WP_039333869.1 or WP_039334036.1 or WP_039336032.1 or WP_039337922.1 | -
FACOAE161: Fatty-acid-CoA thioesterase (hexadecenoate) | H2O + Hexadecenoyl-CoA (n-C16:1CoA) → CoA + H+ + Hexadecenoate (n-C16:1) | cytosol | - | WP_039332329.1 or WP_039336532.1 | -
FACOAL180t2pp: Fatty-acid-CoA ligase (octadecanoate transport via vectoral Co-A coupling) | ATP [cytosol] + CoA [cytosol] + H+ [periplasm] + Octadecanoate (n-C18:0) [periplasm] → AMP [cytosol] + H+ [cytosol] + Diphosphate [cytosol] + Stearoyl-CoA (n-C18:0CoA) [cytosol] | several | - | WP_039333869.1 or WP_039334036.1 or WP_039336032.1 or WP_039337922.1 | -
FACOAE180: Fatty-acid-CoA thioesterase (octadecanoate) | H2O + Stearoyl-CoA (n-C18:0CoA) → CoA + H+ + Octadecanoate (n-C18:0) | cytosol | 3.1.2.2 | WP_039336532.1 | -
FACOAL181t2pp: Fatty-acid-CoA ligase (octadecenoate transport via vectoral Co-A coupling) | ATP [cytosol] + CoA [cytosol] + H+ [periplasm] + Octadecenoate (n-C18:1) [periplasm] → AMP [cytosol] + H+ [cytosol] + Octadecenoyl-CoA (n-C18:1CoA) [cytosol] + Diphosphate [cytosol] | several | - | WP_039333869.1 or WP_039334036.1 or WP_039336032.1 or WP_039337922.1 | -
FACOAE181: Fatty-acid-CoA thioesterase (octadecenoate) | H2O + Octadecenoyl-CoA (n-C18:1CoA) → CoA + H+ + Octadecenoate (n-C18:1) | cytosol | - | WP_039336532.1 | -
FACOAL60t2pp: Fatty-acid-CoA ligase (hexanoate transport via vectoral Co-A coupling) | ATP [cytosol] + CoA [cytosol] + H+ [periplasm] + Hexanoate (n-C6:0) [periplasm] → AMP [cytosol] + H+ [cytosol] + Hexanoyl-CoA (n-C6:0CoA) [cytosol] + Diphosphate [cytosol] | several | - | WP_039333869.1 or WP_039334036.1 or WP_039336032.1 or WP_039337922.1 | -
FACOAE60: Fatty-acid-CoA thioesterase (hexanoate) | H2O + Hexanoyl-CoA (n-C6:0CoA) → CoA + H+ + Hexanoate (n-C6:0) | cytosol | - | WP_039336532.1 | -
FACOAL80t2pp: Fatty-acid-CoA ligase (octanoate transport via vectoral Co-A coupling) | ATP [cytosol] + CoA [cytosol] + H+ [periplasm] + Octanoate (n-C8:0) [periplasm] → AMP [cytosol] + H+ [cytosol] + Octanoyl-CoA (n-C8:0CoA) [cytosol] + Diphosphate [cytosol] | several | - | WP_039333869.1 or WP_039334036.1 or WP_039336032.1 or WP_039337922.1 | -
FACOAE80: Fatty-acid-CoA thioesterase (octanoate) | H2O + Octanoyl-CoA (n-C8:0CoA) → CoA + H+ + Octanoate (n-C8:0) | cytosol | - | WP_039336532.1 | -
G1PACT: Glucosamine-1-phosphate N-acetyltransferase | Acetyl-CoA + D-Glucosamine 1-phosphate → N-Acetyl-D-glucosamine 1-phosphate + CoA + H+ | cytosol | 2.3.1.157 | WP_039337954.1 | -
UAGDP: UDP-N-acetylglucosamine diphosphorylase | N-Acetyl-D-glucosamine 1-phosphate + H+ + UTP → Diphosphate + UDP-N-acetyl-D-glucosamine | cytosol | 2.7.7.23 | WP_039337954.1 | -
UAGCVT: UDP-N-acetylglucosamine 1-carboxyvinyltransferase | Phosphoenolpyruvate + UDP-N-acetyl-D-glucosamine → Phosphate + UDP-N-acetyl-3-O-(1-carboxyvinyl)-D-glucosamine | cytosol | 2.5.1.7 | WP_039336350.1 | -
UAPGR: UDP-N-acetylenolpyruvoylglucosamine reductase | H+ + NADPH + UDP-N-acetyl-3-O-(1-carboxyvinyl)-D-glucosamine → NADP+ + UDP-N-acetylmuramate | cytosol | 1.3.1.98 | WP_039334386.1 | -
UAMAS: UDP-N-acetylmuramoyl-L-alanine synthetase | L-Alanine + ATP + UDP-N-acetylmuramate → ADP + H+ + Phosphate + UDP-N-acetylmuramoyl-L-alanine | cytosol | 6.3.2.8 | WP_039334142.1 or WP_039334965.1 | -
UAMAGS: UDP-N-acetylmuramoyl-L-alanyl-D-glutamate synthetase | ATP + D-Glutamate + UDP-N-acetylmuramoyl-L-alanine → ADP + H+ + Phosphate + UDP-N-acetylmuramoyl-L-alanyl-D-glutamate | cytosol | 6.3.2.9 | WP_039334145.1 | -
UAAGDS: UDP-N-acetylmuramoyl-L-alanyl-D-glutamyl-meso-2,6-diaminopimelate synthetase | Meso-2,6-Diaminoheptanedioate + ATP + UDP-N-acetylmuramoyl-L-alanyl-D-glutamate → ADP + H+ + Phosphate + UDP-N-acetylmuramoyl-L-alanyl-D-gamma-glutamyl-meso-2,6-diaminopimelate | cytosol | 6.3.2.13 | WP_039334150.1 | -
G1PCTYT: Alpha-D-glucose cytidylyltransferase | CTP + D-Glucose 1-phosphate + H+ ⇌ Diphosphate + CDP-glucose | cytosol | 2.7.7.33 | WP_082013266.1 | -
CDPGLC46DH: CDP glucose 4 6 dehydratase | CDP-glucose → H2O + CDP-4-dehydro-6-deoxy-D-glucose | cytosol | 4.2.1.45 | - | -
CDP4D6DGLCRx: CDP 4 dehydro 6 deoxyglucose reductase | H+ + NADH + CDP-4-dehydro-6-deoxy-D-glucose → H2O + NAD+ + CDP-4-dehydro-3-6-dideoxy-D-glucose | cytosol | - | - | -
CDPABEQS: CDP abequose synthase | H+ + NADH + CDP-4-dehydro-3-6-dideoxy-D-glucose → NAD+ + CDP-abequose | cytosol | - | - | -
G1PTT: Glucose-1-phosphate thymidylyltransferase | DTTP + D-Glucose 1-phosphate + H+ → DTDPglucose + Diphosphate | cytosol | 2.7.7.24 | WP_052242755.1 or WP_082013266.1 | -
TDPGDH: DTDPglucose 4,6-dehydratase | DTDPglucose → DTDP-4-dehydro-6-deoxy-D-glucose + H2O | cytosol | 4.2.1.46 | WP_039338347.1 or WP_082013526.1 | -
TDPDRE: DTDP-4-dehydrorhamnose 3,5-epimerase | DTDP-4-dehydro-6-deoxy-D-glucose → DTDP-4-dehydro-6-deoxy-L-mannose | cytosol | 5.1.3.13 | WP_039338350.1 | -
TDPDRR: DTDP-4-dehydrorhamnose reductase | DTDP-4-dehydro-6-deoxy-L-mannose + H+ + NADPH → DTDP-L-rhamnose + NADP+ | cytosol | 1.1.1.133 | WP_039338348.1 | -
GALUi: UTP-glucose-1-phosphate uridylyltransferase (irreversible) | D-Glucose 1-phosphate + H+ + UTP → Diphosphate + UDPglucose | cytosol | 2.7.7.9 | WP_039336349.1 | -
UDPGD: UDPglucose 6-dehydrogenase | H2O + 2 NAD+ + UDPglucose → 3 H+ + 2 NADH + UDP-D-glucuronate | cytosol | 1.1.1.22 | WP_039337222.1 | -
GF6PTA: Glutamine-fructose-6-phosphate transaminase | D-Fructose 6-phosphate + L-Glutamine → D-Glucosamine 6-phosphate + L-Glutamate | cytosol | 2.6.1.16 | WP_039338341.1 | -
PGAMT: Phosphoglucosamine mutase | D-Glucosamine 1-phosphate ⇌ D-Glucosamine 6-phosphate | cytosol | 5.4.2.10 | WP_039337058.1 | -
GLUR: Glutamate racemase | D-Glutamate ⇌ L-Glutamate | cytosol | 5.1.1.3 | WP_052242012.1 | -
MI1PP: Myo-inositol 1-phosphatase | H2O + 1D-myo-Inositol 1-phosphate → Myo-Inositol + Phosphate | cytosol | 3.1.3.25 | WP_039332244.1 or WP_039332303.1 or WP_039332744.1 | -
OACT: O-antigen Acetyl-Transferase | Acetyl-CoA + Undecaprenyl diphosphate galactose-rhamnose-mannose-abequose → CoA + Undecaprenyl diphosphate galactose-rhamnose-mannose-abequose-acetyl | cytosol | - | - | -
UDCPDP: Undecaprenyl-diphosphatase | H2O + Undecaprenyl diphosphate → H+ + Phosphate + Undecaprenyl phosphate | cytosol | - | WP_039337199.1 | -
GDPMNP: GDP-mannose phyrophosphatase | GDP-D-mannose + H2O → GMP + 2 H+ + D-Mannose 1-phosphate | cytosol | 3.6.1.21 | - | -
MAN1PT2: Mannose-1-phosphate guanylyltransferase (GDP) | GDP + H+ + D-Mannose 1-phosphate → GDP-D-mannose + Phosphate | cytosol | 2.7.7.22 | WP_039336372.1 | -

Genes: WP_039337457.1, WP_039332891.1, WP_039334536.1, WP_039334779.1, WP_039335334.1, WP_039335568.1, WP_039331450.1, WP_039334225.1, WP_039334426.1, WP_082013419.1, WP_011444997.1, WP_039334137.1, WP_039333419.1, WP_039337829.1, WP_007406391.1, WP_039336532.1, WP_039332329.1, WP_039333869.1, WP_039334036.1, WP_039336032.1, WP_039337922.1, WP_039337954.1, WP_082013266.1, WP_052242755.1, WP_039336349.1, WP_039338341.1, WP_052242012.1, WP_039336372.1, WP_039332244.1, WP_039332303.1, WP_039332744.1, WP_039334147.1, WP_039337058.1, WP_039338350.1, WP_039338348.1, WP_039338347.1, WP_082013526.1, WP_039334150.1, WP_039336350.1, WP_039334144.1, WP_039334145.1, WP_039334142.1, WP_039334965.1, WP_039334386.1, WP_039337199.1, WP_039337222.1, WP_039334148.1